Organism: Hansschlegelia zhihuaiae. Proteins placed by automatic annotation (unreviewed entries).

Member: gamma-glutamyltransferase (EC 2.3.2.2); glutathione gamma-glutamate hydrolase (EC 3.4.19.13). Genes: ggt (EK403_18265, A0A4Q0M8Q1), ggt (EK403_14550, A0A4Q0MEZ8)
  an N-terminal (5-L-glutamyl)-[peptide] + an alpha-amino acid = 5-L-glutamyl amino acid + an N-terminal L-alpha-aminoacyl-[peptide] [RHEA:23904]
  an S-substituted glutathione + H2O = an S-substituted L-cysteinylglycine + L-glutamate [RHEA:59468]
  glutathione + H2O = L-cysteinylglycine + L-glutamate [RHEA:28807]

Pathway: glutathione metabolism (sulfur metabolism) in Hansschlegelia zhihuaiae.
